A0A8J8YIF6
Organism: Rattus norvegicus (translated from human by orthology)
Identifier: A0A8J8YIF6

Regulation collected from pathway and interaction resources:
- A6HJQ8 acts on A0A8J8YIF6 [PhosphoPoint, SPIKE; PMID 14743216, 17145710]
- Signalling regulators without a cited paper, each acts on A0A8J8YIF6: Akt1 [PhosphoSite]
- Signalling regulators without a cited paper, each activates A0A8J8YIF6: Eif5b, Eif6 [Wang]
- Binding partners, no direction known: A0A8I6ASM3 [HINT, IntAct; PMID 33961781, 37410842, 37491604, 30021884]; A6JIL8 [HINT, IntAct; PMID 33961781, 37410842, 37491604, 30021884]; Ccdc47 [HPRD, SPIKE; PMID 16169070, 17145710]; LOC100365839 [HINT, Wang; PMID 23636399, 25901680, 25957688, 27665925, 29143818, 31080011, 31160784, 32268098, 32680882, 32687489, 33009412, 33961781, 36259929, 36302773, 37020024, 37992713, 38227611]; Mknk2 [SPIKE; PMID 20936779]; Rpl11 [HINT, Wang; PMID 33961781, 35271311]; Rpl23a [HINT, Wang; PMID 23636399, 25901680, 25957688, 27665925, 29143818, 31080011, 31160784, 32268098, 32601485, 32669547, 32680882, 32687489, 33009412, 33479117, 33961781, 35674491, 36259929, 36302773, 36909531, 37020024, 37410842, 37491604, 37992713, 38227611, 38383785, 38383789]; Rpl23al1 [HINT, Wang; PMID 23636399, 25901680, 25957688, 27665925, 29143818, 31080011, 31160784, 32268098, 32601485, 32669547, 32680882, 32687489, 33009412, 33479117, 33961781, 35674491, 36259929, 36302773, 36909531, 37020024, 37410842, 37491604, 37992713, 38227611, 38383785, 38383789]; Rpl36l3 [HINT, Wang; PMID 23636399, 25901680, 25957688, 27665925, 29143818, 31080011, 31160784, 32268098, 32601485, 32669547, 32680882, 32687489, 33009412, 33479117, 33961781, 35674491, 36259929, 36302773, 36909531, 37020024, 37410842, 37491604, 37992713, 38227611, 38383785, 38383789]; Rpl4-ps1 [HINT, Wang; PMID 33961781, 35271311]; Rpl5 [HINT, Wang; PMID 33961781, 35271311]; Rpl8 [HINT, Wang; PMID 23636399, 25901680, 25957688, 27665925, 29143818, 31080011, 31160784, 32268098, 32601485, 32669547, 32680882, 32687489, 33009412, 33479117, 33961781, 35674491, 36259929, 36909531, 37410842, 37491604, 37992713, 38227611, 38383785, 38383789]; Rps3a [HINT, Wang; PMID 23636399, 25901680, 25957688, 27665925, 29143818, 31080011, 31160784, 32268098, 32680882, 32687489, 33009412, 33961781, 36259929, 36302773, 37020024, 37992713, 38227611]; Stau1 [HPRD, IntAct, SPIKE; PMID 15303970, 17145710]